Organism: Scopulibacillus darangshiensis. Proteins placed by automatic annotation (unreviewed entries).

Sub-pathway: spermidine from putrescine
Step 1 of 1: spermidine synthase (EC 2.5.1.16). Genes: speE (EV207_13328, A0A4R2NNA7), speE (EV207_10150, A0A4R2PAU1)
  S-adenosyl 3-(methylsulfanyl)propylamine + putrescine = S-methyl-5'-thioadenosine + spermidine + H(+) [RHEA:12721]

Pathway: spermidine biosynthesis (amine and polyamine biosynthesis) in Scopulibacillus darangshiensis.
